Organism: Zostera marina
Source: MapMan bin assignment (PLAZA 5.0)

Genes assigned to this bin (1):
- Zosma05g13650

MapMan bin: Vesicle trafficking > post-Golgi trafficking > clathrin coated vesicle (CCV) machinery > AP-4 vacuole cargo adaptor complex > large subunit beta (AP4B)
Identifier: 22.3.1.5.2
Parent bin: Vesicle trafficking > post-Golgi trafficking > clathrin coated vesicle (CCV) machinery > AP-4 vacuole cargo adaptor complex
